Organism: Davidia involucrata
Source: MapMan bin assignment (PLAZA 5.0)

Genes assigned to this bin (2):
- Dinv33347
- Dinv38468

MapMan bin: Protein biosynthesis > organelle machinery > mitochondrial ribosome > small ribosomal subunit proteome > component mtRPS21 or psRPS21
Identifier: 17.7.1.2.18
Parent bin: Protein biosynthesis > organelle machinery > mitochondrial ribosome > small ribosomal subunit proteome
